A KEGG organism pathway
Organism: Chlorella variabilis (Eukaryotes > Plants > Green algae > Trebouxiophyceae)
The steps and any description are KEGG's general ones. This genome's genes are matched to them by orthology.

[Reactions]
- L-Aspartate => 4-Phospho-L-aspartate. ATP + L-Aspartate <=> ADP + 4-Phospho-L-aspartate (R00480, EC 2.7.2.4). Catalysed by aspartate kinase: CHLNCDRAFT_134660.
- Sulfate => Adenylyl sulfate. ATP + Sulfate <=> Diphosphate + Adenylyl sulfate (R00529, EC 2.7.7.4). Catalysed by sulfate adenylyltransferase: CHLNCDRAFT_143915, CHLNCDRAFT_145209.
- Pyruvate + L-Aspartate 4-semialdehyde => (2S,4S)-4-Hydroxy-2,3,4,5-tetrahydrodipicolinate. L-Aspartate 4-semialdehyde + Pyruvate <=> (2S,4S)-4-Hydroxy-2,3,4,5-tetrahydrodipicolinate + H2O (R10147, EC 4.3.3.7). Catalysed by 4-hydroxy-tetrahydrodipicolinate synthase: CHLNCDRAFT_48335.
- (2S,4S)-4-Hydroxy-2,3,4,5-tetrahydrodipicolinate => 2,3,4,5-Tetrahydrodipicolinate. 2,3,4,5-Tetrahydrodipicolinate + NAD+ + H2O <=> (2S,4S)-4-Hydroxy-2,3,4,5-tetrahydrodipicolinate + NADH + H+ (R04198, EC 1.17.1.8). Catalysed by 4-hydroxy-tetrahydrodipicolinate reductase: CHLNCDRAFT_25269.
- (2S,4S)-4-Hydroxy-2,3,4,5-tetrahydrodipicolinate => 2,3,4,5-Tetrahydrodipicolinate. 2,3,4,5-Tetrahydrodipicolinate + NADP+ + H2O <=> (2S,4S)-4-Hydroxy-2,3,4,5-tetrahydrodipicolinate + NADPH + H+ (R04199, EC 1.17.1.8). Catalysed by 4-hydroxy-tetrahydrodipicolinate reductase: CHLNCDRAFT_25269.

[Other genes on the map]
- CHLNCDRAFT_134577: hypothetical protein [K00133; EC 1.2.1.11]

The pathway described above: Monobactam biosynthesis - Chlorella variabilis
KEGG pathway cvr00261
Class: Metabolism > Biosynthesis of other secondary metabolites
